Malonyl-CoA biosynthesis in Pseudooceanicola spongiae

Class: Lipid metabolism. Proteins placed by automatic annotation (unreviewed entries).

Sub-pathway: malonyl-CoA from acetyl-CoA
Step 1 of 1: biotin carboxylase (EC 6.3.4.14). Genes: accC (F3W81_09405, A0A7L9WNA4)
  N(6)-biotinyl-L-lysyl-[protein] + hydrogencarbonate + ATP = N(6)-carboxybiotinyl-L-lysyl-[protein] + ADP + phosphate + H(+) [RHEA:13501]
Step 1 of 1: acetyl-CoA carboxytransferase (EC 2.1.3.15). Genes: accA (F3W81_17070, A0A7L9WSH3), accD (F3W81_13330, A0A7L9WTM2)
  N(6)-carboxybiotinyl-L-lysyl-[protein] + acetyl-CoA = N(6)-biotinyl-L-lysyl-[protein] + malonyl-CoA [RHEA:54728]
